Pathway: Carbon fixation pathways in prokaryotes - Hymenobacter canadensis
KEGG pathway hcw00720
Organism: Hymenobacter canadensis (Prokaryotes > Bacteria > Bacteroidota > Hymenobacter)
Derived from the reference map by orthology, which does not show that the pathway is active here.
Class: Metabolism > Energy metabolism

[Phosphate acetyltransferase-acetate kinase pathway, acetyl-CoA => acetate (module M00579, complete in this genome)]
1) Acetyl-CoA <=> Acetyl phosphate. Acetyl-CoA + Orthophosphate <=> CoA + Acetyl phosphate (R00230, EC 2.3.1.8). Catalysed by phosphate acetyltransferase: pta (O3303_01045).
2) Acetyl phosphate <=> Acetate. ATP + Acetate <=> ADP + Acetyl phosphate (R00315, EC 2.7.2.1). Catalysed by acetate kinase: O3303_01035.

[Reductive citrate cycle (Arnon-Buchanan cycle) (module M00173, partly present)]
1) Acetyl-CoA => Pyruvate. Reaction R01196 or R10866. No gene is listed for this step.
2) Pyruvate => Phosphoenolpyruvate. ATP + Pyruvate + H2O <=> AMP + Phosphoenolpyruvate + Orthophosphate (R00199, EC 2.7.9.2). Catalysed by pyruvate, water dikinase: O3303_11110.
3) Phosphoenolpyruvate => Oxaloacetate. Reaction R00345. No gene is listed for this step.
- Alternative to steps 2-3: Pyruvate => Oxaloacetate. ATP + Pyruvate + HCO3- <=> ADP + Orthophosphate + Oxaloacetate (R00344, EC 6.4.1.1). Catalysed by pyruvate carboxylase: O3303_03250.
4) Oxaloacetate => (S)-Malate. (S)-Malate + NAD+ <=> Oxaloacetate + NADH + H+ (R00342, EC 1.1.1.37). Catalysed by malate dehydrogenase: mdh (O3303_00280).
5) (S)-Malate <=> Fumarate. (S)-Malate <=> Fumarate + H2O (R01082, EC 4.2.1.2). Catalysed by fumarate hydratase, class II: fumC (O3303_14770).
6) Fumarate <=> Succinate. Quinone + Succinate <=> Hydroquinone + Fumarate (R02164, EC 1.3.5.1). Catalysed by succinate dehydrogenase flavoprotein subunit: O3303_01610; succinate dehydrogenase iron-sulfur subunit: O3303_01605; succinate dehydrogenase cytochrome b subunit: O3303_01615.
7) Succinate => Succinyl-CoA. ATP + Succinate + CoA <=> ADP + Orthophosphate + Succinyl-CoA (R00405, EC 6.2.1.5). Catalysed by succinyl-CoA synthetase alpha subunit: sucD (O3303_18590); succinyl-CoA synthetase beta subunit: sucC (O3303_01915).
8) Succinyl-CoA => 2-Oxoglutarate. Reaction R01197. No gene is listed for this step.
9) 2-Oxoglutarate => Isocitrate. Isocitrate + NADP+ <=> 2-Oxoglutarate + CO2 + NADPH + H+ (R00267, EC 1.1.1.42). Catalysed by isocitrate dehydrogenase: O3303_17715, icd (O3303_18465).
10) Isocitrate => cis-Aconitate. Isocitrate <=> cis-Aconitate + H2O (R01900, EC 4.2.1.3). Catalysed by aconitate hydratase: O3303_01670.
11) cis-Aconitate => Citrate. Citrate <=> cis-Aconitate + H2O (R01325, EC 4.2.1.3). Catalysed by aconitate hydratase: O3303_01670.
12) Citrate => (3S)-Citryl-CoA. Reaction R01322. No gene is listed for this step.
13) (3S)-Citryl-CoA => Oxaloacetate + Acetyl-CoA. Reaction R00354. No gene is listed for this step.

[Further reactions]
- Acetyl-CoA => Malonyl-CoA. ATP + Acetyl-CoA + HCO3- <=> ADP + Orthophosphate + Malonyl-CoA (R00742, EC 6.4.1.2). Catalysed by acetyl-CoA carboxylase, biotin carboxylase subunit: accC (O3303_03880), accC (O3303_05520); acetyl-CoA carboxylase carboxyl transferase subunit alpha: O3303_06950; acetyl-CoA carboxylase carboxyl transferase subunit beta: accD (O3303_11060); acetyl-CoA carboxylase biotin carboxyl carrier protein: accB (O3303_03885).
- (S)-Methylmalonyl-CoA => (R)-Methylmalonyl-CoA. (R)-Methylmalonyl-CoA <=> (S)-Methylmalonyl-CoA (R02765, EC 5.1.99.1). Catalysed by methylmalonyl-CoA/ethylmalonyl-CoA epimerase: mce (O3303_08375).
- (R)-Methylmalonyl-CoA <=> Succinyl-CoA (R00833, EC 5.4.99.2). Catalysed by methylmalonyl-CoA mutase: O3303_10500, scpA (O3303_10505).
- Acetoacetyl-CoA => Acetyl-CoA. 2 Acetyl-CoA <=> CoA + Acetoacetyl-CoA (R00238, EC 2.3.1.9). Catalysed by acetyl-CoA C-acetyltransferase: O3303_03715.
- 10-Formyltetrahydrofolate => 5,10-Methenyltetrahydrofolate. 5,10-Methenyltetrahydrofolate + H2O <=> 10-Formyltetrahydrofolate + H+ (R01655, EC 3.5.4.9). Catalysed by methylenetetrahydrofolate dehydrogenase (NADP+) / methenyltetrahydrofolate cyclohydrolase: O3303_04875.
- 5,10-Methenyltetrahydrofolate => 5,10-Methylenetetrahydrofolate. 5,10-Methylenetetrahydrofolate + NADP+ <=> 5,10-Methenyltetrahydrofolate + NADPH (R01220, EC 1.5.1.5). Catalysed by methylenetetrahydrofolate dehydrogenase (NADP+) / methenyltetrahydrofolate cyclohydrolase: O3303_04875.
- 5,10-Methylenetetrahydrofolate => 5-Methyltetrahydrofolate. 5-Methyltetrahydrofolate + NAD+ <=> 5,10-Methylenetetrahydrofolate + NADH + H+ (R07168, EC 1.5.1.54). Catalysed by methylenetetrahydrofolate reductase (NADH): metF (O3303_14355).
- Acetate => Acetyl-CoA. ATP + Acetate + CoA <=> AMP + Diphosphate + Acetyl-CoA (R00235, EC 6.2.1.1). Catalysed by acetyl-CoA synthetase: acs (O3303_04425).

[Modules complete in this genome]
- Phosphate acetyltransferase-acetate kinase pathway, acetyl-CoA => acetate (M00579)
